Pentose phosphate pathway - Lacrimispora xylanolytica
KEGG pathway lxa00030
Organism: Lacrimispora xylanolytica (Prokaryotes > Bacteria > Clostridia > Lacrimispora)
Derived from the reference map by orthology, which does not show that the pathway is active here.
Class: Metabolism > Carbohydrate metabolism

[Pentose phosphate pathway, non-oxidative phase, fructose-6P => ribose-5P (module M00007, complete in this genome)]
1. D-Fructose 6-phosphate + D-Glyceraldehyde 3-phosphate <=> D-Erythrose 4-phosphate + D-Xylulose 5-phosphate (R01067, EC 2.2.1.1). Catalysed by transketolase: OW255_05090, OW255_05095, OW255_19235, OW255_19240, tkt (OW255_20465).
2. D-Erythrose 4-phosphate + D-Fructose 6-phosphate <=> Sedoheptulose 7-phosphate + D-Glyceraldehyde 3-phosphate. Sedoheptulose 7-phosphate + D-Glyceraldehyde 3-phosphate <=> D-Erythrose 4-phosphate + D-Fructose 6-phosphate (R08575, EC 2.2.1.2). Catalysed by transaldolase: fsa (OW255_03705), fsa (OW255_05110), fsa (OW255_13975).
3. Sedoheptulose 7-phosphate + D-Glyceraldehyde 3-phosphate <=> D-Ribose 5-phosphate + D-Xylulose 5-phosphate (R01641, EC 2.2.1.1). Catalysed by transketolase: OW255_05090, OW255_05095, OW255_19235, OW255_19240, tkt.
4. D-Xylulose 5-phosphate <=> D-Ribulose 5-phosphate. D-Ribulose 5-phosphate <=> D-Xylulose 5-phosphate (R01529, EC 5.1.3.1). Catalysed by ribulose-phosphate 3-epimerase: rpe (OW255_10375).
5. D-Ribulose 5-phosphate <=> D-Ribose 5-phosphate. D-Ribose 5-phosphate <=> D-Ribulose 5-phosphate (R01056, EC 5.3.1.6). Catalysed by ribose 5-phosphate isomerase B: rpiB (OW255_02880).

[Pentose phosphate pathway (Pentose phosphate cycle) (module M00004, partly present)]
1. beta-D-Glucose 6-phosphate => D-Glucono-1,5-lactone 6-phosphate. Reaction R02736 or R10907. No gene is listed for this step.
2. D-Glucono-1,5-lactone 6-phosphate => 6-Phospho-D-gluconate. D-Glucono-1,5-lactone 6-phosphate + H2O <=> 6-Phospho-D-gluconate (R02035, EC 3.1.1.31). Catalysed by 6-phosphogluconolactonase: OW255_02870.
3. 6-Phospho-D-gluconate => D-Ribulose 5-phosphate. Reaction R01528 or R10221. No gene is listed for this step.
4. D-Ribulose 5-phosphate <=> D-Xylulose 5-phosphate. Reaction R01529 (rpe), as in step 4 of module M00007.
5. From the product of step 3: D-Ribulose 5-phosphate <=> D-Ribose 5-phosphate. Reaction R01056 (rpiB), as in step 5 of module M00007.
6. D-Ribose 5-phosphate + D-Xylulose 5-phosphate <=> Sedoheptulose 7-phosphate + D-Glyceraldehyde 3-phosphate. Reaction R01641 (OW255_05090, OW255_05095, OW255_19235, OW255_19240, tkt), as in step 3 of module M00007.
7. Sedoheptulose 7-phosphate + D-Glyceraldehyde 3-phosphate <=> D-Erythrose 4-phosphate + D-Fructose 6-phosphate. Reaction R08575 (fsa), as in step 2 of module M00007.
8. D-Erythrose 4-phosphate + D-Xylulose 5-phosphate <=> D-Fructose 6-phosphate + D-Glyceraldehyde 3-phosphate. Reaction R01067 (OW255_05090, OW255_05095, OW255_19235, OW255_19240, tkt), as in step 1 of module M00007.
9. D-Fructose 6-phosphate <=> alpha-D-Glucose 6-phosphate. alpha-D-Glucose 6-phosphate <=> D-Fructose 6-phosphate (R13199, EC 5.3.1.9). Catalysed by glucose-6-phosphate isomerase: OW255_20500.
10. alpha-D-Glucose 6-phosphate <=> beta-D-Glucose 6-phosphate (R02739, EC 5.3.1.9). Catalysed by glucose-6-phosphate isomerase: OW255_20500.

[Formaldehyde assimilation, ribulose monophosphate pathway (module M00345, partly present)]
1. D-Ribulose 5-phosphate + Formaldehyde <=> D-arabino-Hex-3-ulose 6-phosphate. Reaction R05338. No gene is listed for this step.
2. D-arabino-Hex-3-ulose 6-phosphate <=> D-Fructose 6-phosphate. Reaction R05339. No gene is listed for this step.
3. D-Fructose 6-phosphate => D-Fructose 1,6-bisphosphate. ATP + D-Fructose 6-phosphate <=> ADP + D-Fructose 1,6-bisphosphate (R00756, EC 2.7.1.11). Catalysed by 6-phosphofructokinase 1: pfkA (OW255_14800); ATP-dependent phosphofructokinase / diphosphate-dependent phosphofructokinase: OW255_09390, OW255_20050.
4. D-Fructose 1,6-bisphosphate <=> D-Glyceraldehyde 3-phosphate. D-Fructose 1,6-bisphosphate <=> Glycerone phosphate + D-Glyceraldehyde 3-phosphate (R01068, EC 4.1.2.13). Catalysed by fructose-bisphosphate aldolase, class II: OW255_01940, OW255_11470, fba (OW255_18470).

[Further reactions]
  2-Dehydro-3-deoxy-6-phospho-D-gluconate <=> D-Glyceraldehyde 3-phosphate + Pyruvate (R05605, EC 4.1.2.14). Catalysed by 2-dehydro-3-deoxyphosphogluconate aldolase / (4S)-4-hydroxy-2-oxoglutarate aldolase: OW255_12545.
  D-Ribose 5-phosphate <=> 5-Phospho-alpha-D-ribose 1-diphosphate. ATP + D-Ribose 5-phosphate <=> AMP + 5-Phospho-alpha-D-ribose 1-diphosphate (R01049, EC 2.7.6.1). Catalysed by ribose-phosphate pyrophosphokinase: OW255_10470, OW255_20310.
  D-Glyceraldehyde => D-Glycerate. D-Glyceraldehyde + H2O + Oxidized ferredoxin <=> D-Glycerate + H+ + Reduced ferredoxin (R08571, EC 1.2.7.5). Catalysed by aldehyde:ferredoxin oxidoreductase: OW255_07010.
  2-Dehydro-3-deoxy-D-gluconate => 2-Dehydro-3-deoxy-6-phospho-D-gluconate. ATP + 2-Dehydro-3-deoxy-D-gluconate <=> ADP + 2-Dehydro-3-deoxy-6-phospho-D-gluconate (R01541, EC 2.7.1.45). Catalysed by 2-dehydro-3-deoxygluconokinase: OW255_12540, OW255_12535.
  D-Glyceraldehyde 3-phosphate => 3-Phospho-D-glycerate. D-Glyceraldehyde 3-phosphate + NADP+ + H2O <=> 3-Phospho-D-glycerate + NADPH + H+ (R01058, EC 1.2.1.9). Catalysed by glyceraldehyde-3-phosphate dehydrogenase (NADP+): OW255_13235.
  D-Fructose 6-phosphate <=> D-Fructose 1,6-bisphosphate. Diphosphate + D-Fructose 6-phosphate <=> Orthophosphate + D-Fructose 1,6-bisphosphate (R00764, EC 2.7.1.90). Catalysed by ATP-dependent phosphofructokinase / diphosphate-dependent phosphofructokinase: OW255_09390, OW255_20050.
  D-Fructose 1,6-bisphosphate => D-Fructose 6-phosphate. D-Fructose 1,6-bisphosphate + H2O <=> D-Fructose 6-phosphate + Orthophosphate (R00762, EC 3.1.3.11). Catalysed by fructose-1,6-bisphosphatase III: OW255_17680.
  alpha-D-Glucose 6-phosphate <=> beta-D-Fructose 6-phosphate (R02740, EC 5.3.1.9). Catalysed by glucose-6-phosphate isomerase: OW255_20500.
  D-Ribose <=> D-Ribose 5-phosphate. ATP + D-Ribose <=> ADP + D-Ribose 5-phosphate (R01051, EC 2.7.1.15). Catalysed by ribokinase: rbsK (OW255_11450).
  alpha-D-Ribose 1-phosphate <=> D-Ribose 5-phosphate (R01057, EC 5.4.2.2, 5.4.2.7). Catalysed by phosphoglucomutase: OW255_05160, OW255_18815; phosphopentomutase: OW255_14890.
  2-Deoxy-D-ribose 1-phosphate <=> 2-Deoxy-D-ribose 5-phosphate (R02749, EC 5.4.2.7). Catalysed by phosphopentomutase: OW255_14890.
  2-Deoxy-D-ribose 5-phosphate <=> D-Glyceraldehyde 3-phosphate. 2-Deoxy-D-ribose 5-phosphate <=> D-Glyceraldehyde 3-phosphate + Acetaldehyde (R01066, EC 4.1.2.4). Catalysed by deoxyribose-phosphate aldolase: deoC (OW255_14875).
  Deoxyribose <=> 2-Deoxy-D-ribose 5-phosphate. 2-Deoxy-D-ribose 5-phosphate + ADP <=> Deoxyribose + ATP (R02750, EC 2.7.1.15). Catalysed by ribokinase: rbsK.

[Modules complete in this genome]
  Glucuronate degradation, glucuronate => pyruvate + glyceraldehyde-3P (M00061)
  PRPP biosynthesis, ribose-5P => PRPP (M00005)
  Pentose phosphate pathway, non-oxidative phase, fructose-6P => ribose-5P (M00007)
  Galacturonate degradation, bacteria, galacturonate => pyruvate + glyceraldehyde-3P (M00631)
